Clusters of the STRING functional association network
Organism: Pseudomonas psychrophila
Each line gives the genes, then the name.

prmA, dusB, SDU06422.1, SDU29167.1, dusA -> Dihydrouridine synthase (Dus), and RNA methyltransferase domain
SDU10468.1, SDU10494.1, SDU11152.1, SDU12629.1, SDU12655.1, SDU16906.1, SDU16937.1, SDU16965.1, SDU16997.1, SDU17026.1, SDU17052.1, SDU17078.1, SDU17108.1, SDU17136.1, SDU17171.1, SDU17197.1, SDU17224.1, SDU17251.1, SDU17278.1, SDU17309.1, SDU17336.1, SDU17364.1, SDU17393.1, SDU17423.1, SDU18819.1, SDU18846.1, SDU23640.1, SDU23672.1, SDU41943.1, SDU41960.1, SDU41981.1, SDU41999.1, SDU48329.1, SDU48343.1, vapC, SDU54351.1, SDU55446.1, SDU55457.1, SDU57069.1, SDU57083.1, SDU57094.1, SDU57106.1, SDU60548.1, SDU61560.1, SDU66930.1, SDU66941.1, SDU67522.1, SDU67538.1, SDU68767.1, SDU68777.1, SDU69145.1, SDU69156.1, SDU72548.1, SDU72554.1, SDU72567.1, SDU72581.1, SDU74146.1, SDU74151.1, SDU75606.1, SDU75611.1 -> Mixed, incl. Toxin-antitoxin complex, and DNA modification
SDU10468.1, SDU10494.1, SDU11152.1, SDU12629.1, SDU12655.1, SDU16906.1, SDU16937.1, SDU16965.1, SDU16997.1, SDU17026.1, SDU17052.1, SDU17078.1, SDU17108.1, SDU17136.1, SDU17171.1, SDU17197.1, SDU17224.1, SDU17251.1, SDU17278.1, SDU17309.1, SDU17336.1, SDU17364.1, SDU17393.1, SDU17423.1, SDU18819.1, SDU18846.1, SDU23640.1, SDU23672.1, SDU48329.1, SDU48343.1, vapC, SDU54351.1, SDU55446.1, SDU55457.1, SDU57069.1, SDU57083.1, SDU57094.1, SDU57106.1, SDU60548.1, SDU61560.1, SDU66930.1, SDU66941.1, SDU67522.1, SDU67538.1, SDU69145.1, SDU69156.1, SDU72548.1, SDU72554.1, SDU72567.1, SDU72581.1, SDU74146.1, SDU74151.1, SDU75606.1, SDU75611.1 -> Mixed, incl. Toxin-antitoxin complex, and DNA modification
SDU10468.1, SDU10494.1, SDU11152.1, SDU12629.1, SDU12655.1, SDU18819.1, SDU18846.1, SDU23640.1, SDU23672.1, SDU48329.1, SDU48343.1, vapC, SDU54351.1, SDU55446.1, SDU55457.1, SDU61560.1, SDU66930.1, SDU66941.1, SDU67522.1, SDU67538.1, SDU69145.1, SDU69156.1, SDU72581.1, SDU74146.1, SDU74151.1, SDU75606.1, SDU75611.1 -> Mixed, incl. Toxin-antitoxin complex, and HipA-like C-terminal domain
SDU10468.1, SDU10494.1, SDU11152.1, SDU12629.1, SDU12655.1, SDU18819.1, SDU18846.1, SDU23640.1, SDU23672.1, SDU48329.1, SDU48343.1, vapC, SDU54351.1, SDU55446.1, SDU55457.1, SDU67522.1, SDU67538.1, SDU72581.1, SDU74146.1, SDU74151.1, SDU75606.1, SDU75611.1 -> Mixed, incl. Toxin-antitoxin complex, and HipA-like C-terminal domain
SDU10468.1, SDU10494.1, SDU18819.1, SDU18846.1, vapC, SDU54351.1, SDU67522.1, SDU67538.1, SDU72581.1, SDU74146.1, SDU74151.1, SDU75606.1, SDU75611.1 -> Toxin-antitoxin complex, and Toxin activity
SDU10468.1, SDU10494.1, SDU74146.1, SDU74151.1, SDU75606.1, SDU75611.1 -> Toxin-antitoxin complex
SDU11152.1, SDU23640.1, SDU23672.1, SDU55446.1, SDU55457.1 -> Mixed, incl. Response to hypoxia, and Helix-turn-helix XRE-family like proteins
SDU61560.1, SDU66930.1, SDU66941.1, SDU69145.1, SDU69156.1 -> Mixed, incl. This presumed protein contains 3 highly conserved polar groups that could form an active site. These are an arginine, glutamate and serine, hence the RES domain. RES is found widely distributed in bacteria, it has about 150 residues in length., and Prevention of phagosomal-lysosomal fusion
SDU16906.1, SDU16937.1, SDU16965.1, SDU16997.1, SDU17026.1, SDU17052.1, SDU17078.1, SDU17108.1, SDU17136.1, SDU17171.1, SDU17197.1, SDU17224.1, SDU17251.1, SDU17278.1, SDU17309.1, SDU17336.1, SDU17364.1, SDU17393.1, SDU17423.1, SDU57069.1, SDU57083.1, SDU57094.1, SDU57106.1, SDU60548.1, SDU72548.1, SDU72554.1, SDU72567.1 -> Mixed, incl. DNA modification, and Protein of unknown function DUF262
SDU17197.1, SDU17224.1, SDU17251.1, SDU17278.1, SDU17309.1, SDU17336.1, SDU17364.1, SDU17393.1, SDU17423.1, SDU57069.1, SDU57083.1, SDU57094.1, SDU57106.1, SDU60548.1, SDU72548.1, SDU72554.1 -> Mixed, incl. DNA modification, and Protein of unknown function DUF262
SDU17197.1, SDU17224.1, SDU17251.1, SDU17278.1, SDU17309.1, SDU17336.1, SDU17364.1, SDU17393.1, SDU17423.1, SDU72548.1, SDU72554.1 -> Mixed, incl. Protein of unknown function DUF262, and DNA restriction-modification system
SDU17251.1, SDU17278.1, SDU17309.1, SDU17336.1, SDU17364.1 -> DNA restriction-modification system, and RmuC family
SDU57069.1, SDU57083.1, SDU57094.1, SDU57106.1, SDU60548.1 -> Acyltransferase family, and DNA methylation on adenine
SDU16906.1, SDU16937.1, SDU16965.1, SDU16997.1, SDU17026.1, SDU17052.1, SDU17078.1, SDU17108.1, SDU17136.1, SDU17171.1, SDU72567.1 -> Mostly uncharacterized, incl. Response to virus, and AAA domain (dynein-related subfamily)
SDU16965.1, SDU17026.1, SDU17052.1, SDU17078.1, SDU17108.1 -> Mixed, incl. AAA domain (dynein-related subfamily), and Protein dephosphorylation
trmB, SDU53494.1, crcB, serS, SDU54781.1, dusC -> Mixed, incl. Regulation of DNA repair, and Thioesterase-like superfamily
SDU41943.1, SDU41960.1, SDU41981.1, SDU41999.1, SDU68767.1, SDU68777.1 -> Mixed, incl. C-5 methylation of cytosine, and Metal dependent phosphohydrolases with conserved HD motif.
SDU60210.1, SDU60221.1, SDU60233.1, SDU60244.1, SDU60256.1, SDU60267.1 -> Mostly uncharacterized, incl. AAA domain
SDU08951.1, SDU13390.1, SDU24082.1, SDU29501.1, SDU39812.1, SDU39832.1, SDU39853.1, SDU39873.1, SDU47613.1, SDU47626.1, SDU47640.1, SDU48748.1, SDU48987.1, SDU53538.1, SDU56097.1, SDU57510.1, SDU62155.1, SDU73155.1, SDU73160.1, SDU73165.1, SDU73169.1, SDU73174.1, SDU73179.1, SDU73209.1, SDU74305.1, SDU74310.1, SDU74315.1, SDU74320.1, SDU74325.1, SDU74330.1, SDU74335.1, SDU75884.1, SDU75890.1 -> Mixed, incl. DNA integration, and Response to bacterium
SDU08951.1, SDU13390.1, SDU24082.1, SDU29501.1, SDU47613.1, SDU47626.1, SDU47640.1, SDU48748.1, SDU48987.1, SDU53538.1, SDU56097.1, SDU57510.1, SDU73155.1, SDU73160.1, SDU73165.1, SDU74305.1, SDU74310.1, SDU74315.1, SDU74320.1, SDU74325.1, SDU74330.1, SDU74335.1 -> Mixed, incl. DNA integration, and IS66 Orf2 like protein
SDU08951.1, SDU13390.1, SDU24082.1, SDU29501.1, SDU47613.1, SDU47626.1, SDU47640.1, SDU48748.1, SDU48987.1, SDU53538.1, SDU56097.1, SDU57510.1 -> DNA integration, and IS66 Orf2 like protein
SDU08951.1, SDU24082.1, SDU48987.1, SDU53538.1, SDU56097.1 -> Mixed, incl. Phage tail baseplate hub (GPD), and Uncharacterized alpha/beta hydrolase domain (DUF2235)
SDU29501.1, SDU47613.1, SDU47626.1, SDU47640.1, SDU48748.1 -> IS66 Orf2 like protein, and Transposase C of IS166 homeodomain
SDU74315.1, SDU74320.1, SDU74325.1, SDU74330.1, SDU74335.1 -> Protein of unknown function (DUF3304), and Uncharacterized alpha/beta hydrolase domain (DUF2235)
SDU39812.1, SDU39832.1, SDU39853.1, SDU39873.1, SDU62155.1, SDU75884.1, SDU75890.1 -> Response to bacterium, and Bacteriocin immunity
SDU42025.1, SDU42043.1, SDU42060.1, SDU42080.1, SDU42100.1 -> Mixed, incl. DNA primase activity
SDU04803.1, SDU07788.1, SDU11209.1, SDU14546.1, SDU14943.1, SDU18541.1, SDU20344.1, SDU22036.1, SDU23725.1, SDU27058.1, SDU29279.1, SDU31761.1, SDU37219.1, SDU39292.1, SDU41740.1, SDU44681.1, SDU46088.1, SDU46134.1, SDU48731.1, SDU50778.1, SDU51706.1, SDU52339.1, SDU55135.1, SDU55536.1, SDU56335.1, SDU56409.1, SDU56422.1, SDU58766.1, SDU59048.1, SDU61234.1, SDU61304.1, SDU61370.1, SDU61539.1, SDU61665.1, SDU62179.1, SDU62235.1, SDU62441.1, SDU62655.1, SDU63062.1, SDU63214.1, SDU63857.1, SDU64297.1, SDU65021.1, SDU65055.1, SDU65135.1, SDU65186.1, SDU67838.1, SDU68256.1, SDU69783.1, SDU70659.1, SDU70696.1, SDU71704.1, SDU71710.1, SDU71738.1, SDU72109.1, SDU72141.1, SDU72771.1, SDU74341.1, SDU75878.1 -> LysR substrate binding domain
SDU07788.1, SDU11209.1, SDU14546.1, SDU14943.1, SDU18541.1, SDU22036.1, SDU23725.1, SDU27058.1, SDU29279.1, SDU31761.1, SDU37219.1, SDU39292.1, SDU41740.1, SDU44681.1, SDU46088.1, SDU46134.1, SDU48731.1, SDU50778.1, SDU51706.1, SDU55135.1, SDU55536.1, SDU56335.1, SDU56409.1, SDU56422.1, SDU58766.1, SDU59048.1, SDU61234.1, SDU61304.1, SDU61370.1, SDU61539.1, SDU61665.1, SDU62441.1, SDU62655.1, SDU63062.1, SDU63214.1, SDU64297.1, SDU65021.1, SDU65055.1, SDU65135.1, SDU65186.1, SDU68256.1, SDU69783.1, SDU70659.1, SDU70696.1, SDU71704.1, SDU71710.1, SDU71738.1, SDU72109.1, SDU72141.1, SDU72771.1, SDU74341.1, SDU75878.1 -> LysR substrate binding domain
SDU07788.1, SDU14943.1, SDU18541.1, SDU22036.1, SDU23725.1, SDU27058.1, SDU29279.1, SDU31761.1, SDU37219.1, SDU39292.1, SDU41740.1, SDU44681.1, SDU46088.1, SDU48731.1, SDU50778.1, SDU55135.1, SDU55536.1, SDU56335.1, SDU56409.1, SDU56422.1, SDU58766.1, SDU59048.1, SDU61234.1, SDU61304.1, SDU61370.1, SDU61539.1, SDU61665.1, SDU62441.1, SDU62655.1, SDU63062.1, SDU63214.1, SDU64297.1, SDU65021.1, SDU65055.1, SDU65135.1, SDU65186.1, SDU68256.1, SDU69783.1, SDU70659.1, SDU71704.1, SDU71710.1, SDU71738.1, SDU72109.1, SDU72141.1, SDU72771.1, SDU74341.1 -> LysR substrate binding domain
SDU07788.1, SDU14943.1, SDU18541.1, SDU23725.1, SDU27058.1, SDU29279.1, SDU39292.1, SDU41740.1, SDU46088.1, SDU48731.1, SDU50778.1, SDU55135.1, SDU55536.1, SDU56335.1, SDU56409.1, SDU56422.1, SDU58766.1, SDU59048.1, SDU61234.1, SDU61370.1, SDU61665.1, SDU62441.1, SDU62655.1, SDU63062.1, SDU63214.1, SDU65021.1, SDU65055.1, SDU69783.1, SDU70659.1, SDU71704.1, SDU71710.1, SDU71738.1, SDU72771.1 -> LysR substrate binding domain
SDU14943.1, SDU18541.1, SDU23725.1, SDU39292.1, SDU46088.1, SDU50778.1, SDU55536.1, SDU56335.1, SDU56409.1, SDU56422.1, SDU58766.1, SDU59048.1, SDU61234.1, SDU63214.1, SDU69783.1, SDU70659.1, SDU71704.1, SDU71710.1, SDU71738.1, SDU72771.1 -> LysR substrate binding domain
SDU14943.1, SDU23725.1, SDU39292.1, SDU56409.1, SDU56422.1, SDU58766.1, SDU61234.1, SDU63214.1, SDU69783.1, SDU71704.1, SDU71738.1 -> LysR substrate binding domain
SDU06106.1, SDU06136.1, SDU08580.1, queG, ubiB, tatA, SDU12102.1, tatC, SDU12151.1, SDU15639.1, dxs, SDU35357.1, xseB, SDU38420.1, SDU38446.1, murJ, SDU38650.1, lspA, SDU38720.1, ispH, queA, tgt, ispG, xseA, SDU50143.1, queF, SDU65854.1, SDU71252.1, queC, queE, ispF, ispD, SDU74533.1, ispE -> Mixed, incl. Isoprenoid biosynthetic process, and Queuosine biosynthesis
SDU23725.1, SDU39292.1, SDU63214.1, SDU69783.1, SDU71738.1 -> Positive regulation of gene expression, and LysR substrate binding domain
SDU06106.1, SDU06136.1, dxs, SDU35357.1, xseB, SDU38420.1, SDU38446.1, murJ, SDU38650.1, lspA, SDU38720.1, ispH, ispG, xseA, ispF, ispD, SDU74533.1, ispE -> Isoprenoid biosynthetic process, and Exodeoxyribonuclease VII complex
SDU18541.1, SDU46088.1, SDU50778.1, SDU55536.1, SDU56335.1, SDU71710.1, SDU72771.1 -> LysR substrate binding domain
dxs, SDU35357.1, xseB, SDU38446.1, ispH, ispG, xseA, ispF, ispD, ispE -> Isoprene biosynthesis, and Polyprenyl synthetase
SDU07788.1, SDU27058.1, SDU29279.1, SDU41740.1, SDU48731.1, SDU55135.1, SDU61370.1, SDU61665.1, SDU62441.1, SDU62655.1, SDU63062.1, SDU65021.1, SDU65055.1 -> LysR substrate binding domain
SDU07788.1, SDU27058.1, SDU29279.1, SDU41740.1, SDU48731.1, SDU55135.1, SDU61370.1, SDU62441.1 -> LysR substrate binding domain
